Nitrogen metabolism in Aspergillus clavatus (strain ATCC 1007 / CBS 513.65 / DSM 816 / NCTC 3887 / NRRL 1)
Subsystem of Path2Models BMID000000141456, a genome-scale metabolic model of Aspergillus clavatus (strain ATCC 1007 / CBS 513.65 / DSM 816 / NCTC 3887 / NRRL 1). It holds 13 reactions and 13 genes.
The model assigns no subsystems; reactions are grouped by the KEGG pathway of their KEGG reaction, so a group may be only a fragment of its pathway. Arrows are two-way because the pipeline did not curate directions.

- H(+) + L-glutamine zwitterion + ADP + phosphate <=> NH4(+) + ATP + L-glutamate in the intracellular. L-Glutamate:ammonia ligase (ADP-forming) (EC 6.3.1.2), encoded by glnA [ACLA_052100] or ACLA_097030.
- H(+) + 2-oxoglutarate + L-glutamine zwitterion + NADPH <=> NADP(+) + 2 L-glutamate in the intracellular. L-Glutamate:NADP+ oxidoreductase (transaminating) (EC 1.4.1.13), encoded by ACLA_027210 or ACLA_045900 or ACLA_068320.
- H(+) + NADH(2-) + 2-oxoglutarate + L-glutamine zwitterion <=> NAD(+) + 2 L-glutamate in the intracellular. L-glutamate:NAD+ oxidoreductase (transaminating) (EC 1.4.1.14), encoded by ACLA_027210 or ACLA_045900 or ACLA_068320.
- H2O + NAD(+) + L-glutamate <=> H(+) + NADH(2-) + NH4(+) + 2-oxoglutarate in the intracellular. L-glutamate:NAD+ oxidoreductase (deaminating) (EC 1.4.1.2, 1.4.1.3, 1.4.1.4), encoded by ACLA_068320 or ACLA_045900 or ACLA_027210.
- H2O + NADP(+) + L-glutamate <=> H(+) + NH4(+) + 2-oxoglutarate + NADPH in the intracellular. L-Glutamate:NADP+ oxidoreductase (deaminating) (EC 1.4.1.13, 1.4.1.2, 1.4.1.3, 1.4.1.4), encoded by ACLA_045900 or ACLA_027210 or ACLA_068320.
- formamide + H2O <=> NH4(+) + formate in the intracellular. Formamide amidohydrolase (EC 3.5.1.49), encoded by ACLA_092800.
- 5 H(+) + 3 NADH(2-) + nitrite <=> NH4(+) + 2 H2O + 3 NAD(+) in the intracellular. NIRBD-RXN.c (EC 1.6.6.-, 1.7.1.4), encoded by niiA [ACLA_022630].
- 5 H(+) + nitrite + 3 NADPH <=> NH4(+) + 2 H2O + 3 NADP(+) in the intracellular. Nitrite reductase (NAD(P)H) (EC 1.7.1.4), encoded by niiA [ACLA_022630].
- H(+) + nitrate + NADPH <=> nitrite + H2O + NADP(+) in the intracellular. nitrite:NADP+ oxidoreductase (EC 1.7.1.1, 1.7.1.2, 1.7.1.3), encoded by niaD [ACLA_022640].
- H(+) + nitrite + H2O + flavin mononucleotide + acetaldehyde <=> FMNH2 + nitroethane + dioxygen in the intracellular. ethylnitronate:oxygen 2-oxidoreductase (nitrite-forming) (EC 1.13.12.16), encoded by ACLA_005550 or ACLA_094120.
- 2 H2O + a nitrile <=> NH4(+) + fatty acid anion in the intracellular. Nitrile aminohydrolase (EC 3.5.5.1, 3.5.5.2, 3.5.5.5, 3.5.5.7), encoded by ACLA_086750.
- H(+) + bicarbonate <=> CO(2) + H2O in the intracellular. carbonate hydro-lyase (carbon-dioxide-forming) (EC 1.6.5.4, 4.2.1.1), encoded by ACLA_050340.
- H(+) + CO(2) + carbamate <=> H(+) + isocyanic acid + bicarbonate in the intracellular. Cyanate C-N-lyase (EC 4.2.1.104), encoded by cyn1 [ACLA_075450].

Genes: ACLA_027210, ACLA_045900, ACLA_068320, glnA, ACLA_097030, ACLA_092800, niaD, ACLA_005550, ACLA_094120, niiA, ACLA_086750, ACLA_050340, cyn1